Galactose metabolism in Trichoderma citrinoviride

Class: Carbohydrate metabolism. Proteins placed by automatic annotation (unreviewed entries).

Member: galactokinase (EC 2.7.1.6). Genes: BBK36DRAFT_1140291 (A0A2T4BEI1)
  alpha-D-galactose + ATP = alpha-D-galactose 1-phosphate + ADP + H(+) [RHEA:13553]
Member: UDP-glucose--hexose-1-phosphate uridylyltransferase (EC 2.7.7.12). Genes: BBK36DRAFT_1135913 (A0A2T4B6E9)
  alpha-D-galactose 1-phosphate + UDP-alpha-D-glucose = alpha-D-glucose 1-phosphate + UDP-alpha-D-galactose [RHEA:13989]
Member: UDP-glucose 4-epimerase (EC 5.1.3.2). Genes: BBK36DRAFT_140930 (A0A2T4B5Q1)
  UDP-alpha-D-glucose = UDP-alpha-D-galactose [RHEA:22168]
